# Exopolysaccharide biosynthesis - Rothia terrae
KEGG pathway rter00543
Organism: Rothia terrae (Prokaryotes > Bacteria > Actinomycetota > Rothia)
Derived from the reference map by orthology, which does not show that the pathway is active here.
Class: Metabolism > Glycan biosynthesis and metabolism

Genes:
  cysE (IDM49_05250): serine O-acetyltransferase [K00640; EC 2.3.1.30]
